AMP biosynthesis via de novo pathway in Capitella teleta

Class: Purine metabolism. Proteins placed by automatic annotation (unreviewed entries).

Sub-pathway: AMP from IMP
Step 1 of 2: adenylosuccinate synthase (EC 6.3.4.4). Genes: CapteG19821 (R7UDW2)
  IMP + L-aspartate + GTP = N(6)-(1,2-dicarboxyethyl)-AMP + GDP + phosphate + 2 H(+) [RHEA:15753]
Step 2 of 2: adenylosuccinate lyase (EC 4.3.2.2). Genes: CapteG157033 (R7VDQ5)
  N(6)-(1,2-dicarboxyethyl)-AMP = fumarate + AMP [RHEA:16853]
  (2S)-2-[5-amino-1-(5-phospho-beta-D-ribosyl)imidazole-4-carboxamido]succinate = 5-amino-1-(5-phospho-beta-D-ribosyl)imidazole-4-carboxamide + fumarate [RHEA:23920]
